# Arhgap28
Organism: Mus musculus (translated from human by orthology)
Identifier: Q8BN58
Protein name: Rho GTPase-activating protein 28

Regulation collected from pathway and interaction resources:
Atm (Serine-protein kinase ATM) acts on Arhgap28 [SPIKE; PMID 17525332]